Pathway: Amino sugar and nucleotide sugar metabolism - Enterobacter hormaechei subsp. hormaechei
KEGG pathway eclz00520
Organism: Enterobacter hormaechei subsp. hormaechei (Prokaryotes > Bacteria > Enterobacteria > Enterobacter)
Derived from the reference map by orthology, which does not show that the pathway is active here.
Class: Metabolism > Glycan biosynthesis and metabolism

[UDP-MurNAc biosynthesis, Fru-6P => UDP-MurNAc (module M00995, complete in this genome)]
1. D-Fructose 6-phosphate => D-Glucosamine 6-phosphate. L-Glutamine + D-Fructose 6-phosphate <=> L-Glutamate + D-Glucosamine 6-phosphate (R00768, EC 2.6.1.16). Catalysed by glutamine---fructose-6-phosphate transaminase (isomerizing): LI64_21885.
2. D-Glucosamine 6-phosphate <=> alpha-D-Glucosamine 1-phosphate. alpha-D-Glucosamine 1-phosphate <=> D-Glucosamine 6-phosphate (R02060, EC 5.4.2.10). Catalysed by phosphoglucosamine mutase: glmM (LI64_19035).
3. alpha-D-Glucosamine 1-phosphate => N-Acetyl-alpha-D-glucosamine 1-phosphate. Acetyl-CoA + alpha-D-Glucosamine 1-phosphate <=> CoA + N-Acetyl-alpha-D-glucosamine 1-phosphate (R05332, EC 2.3.1.157). Catalysed by bifunctional UDP-N-acetylglucosamine pyrophosphorylase / glucosamine-1-phosphate N-acetyltransferase: glmU (LI64_21880).
4. N-Acetyl-alpha-D-glucosamine 1-phosphate => UDP-N-acetyl-alpha-D-glucosamine. UTP + N-Acetyl-alpha-D-glucosamine 1-phosphate <=> Diphosphate + UDP-N-acetyl-alpha-D-glucosamine (R00416, EC 2.7.7.23). Catalysed by bifunctional UDP-N-acetylglucosamine pyrophosphorylase / glucosamine-1-phosphate N-acetyltransferase: glmU.
5. UDP-N-acetyl-alpha-D-glucosamine => UDP-N-acetyl-3-(1-carboxyvinyl)-D-glucosamine. Phosphoenolpyruvate + UDP-N-acetyl-alpha-D-glucosamine <=> UDP-N-acetyl-3-(1-carboxyvinyl)-D-glucosamine + Orthophosphate (R00660, EC 2.5.1.7). Catalysed by UDP-N-acetylglucosamine 1-carboxyvinyltransferase: LI64_19110.
6. UDP-N-acetyl-3-(1-carboxyvinyl)-D-glucosamine => UDP-N-acetylmuramate. UDP-N-acetylmuramate + NAD+ <=> UDP-N-acetyl-3-(1-carboxyvinyl)-D-glucosamine + NADH + H+ (R03191, EC 1.3.1.98). Catalysed by UDP-N-acetylmuramate dehydrogenase: murB (LI64_20865). Alternatively: UDP-N-acetylmuramate + NADP+ <=> UDP-N-acetyl-3-(1-carboxyvinyl)-D-glucosamine + NADPH + H+ (R03192, EC 1.3.1.98). Catalysed by UDP-N-acetylmuramate dehydrogenase: murB.

[UDP-Glc biosynthesis, Glc => UDP-Glc (module M00549, complete in this genome)]
1. alpha-D-Glucose => alpha-D-Glucose 6-phosphate. ATP + alpha-D-Glucose <=> ADP + alpha-D-Glucose 6-phosphate (R01786, EC 2.7.1.2). Catalysed by glucokinase: glk (LI64_15100).
2. alpha-D-Glucose 6-phosphate <=> D-Glucose 1-phosphate. D-Glucose 1-phosphate <=> alpha-D-Glucose 6-phosphate (R00959, EC 5.4.2.2). Catalysed by phosphoglucomutase: LI64_06635.
3. D-Glucose 1-phosphate <=> UDP-glucose. UTP + D-Glucose 1-phosphate <=> Diphosphate + UDP-glucose (R00289, EC 2.7.7.9). Catalysed by UTP--glucose-1-phosphate uridylyltransferase: LI64_12235, LI64_13905.

[GDP-Man biosynthesis, Fru-6P => GDP-Man (module M01000, complete in this genome)]
1. D-Fructose 6-phosphate <=> D-Mannose 6-phosphate. D-Mannose 6-phosphate <=> D-Fructose 6-phosphate (R00772, EC 5.3.1.8). Catalysed by mannose-6-phosphate isomerase: LI64_09795.
2. D-Mannose 6-phosphate <=> D-Mannose 1-phosphate (R01818, EC 5.4.2.8). Catalysed by phosphomannomutase: LI64_01100, LI64_13935.
3. D-Mannose 1-phosphate <=> GDP-mannose. GTP + D-Mannose 1-phosphate <=> Diphosphate + GDP-mannose (R00885, EC 2.7.7.13). Catalysed by mannose-1-phosphate guanylyltransferase: cpsB (LI64_13940).

[UDP-Gal biosynthesis, Gal => UDP-Gal (module M00554, complete in this genome)]
1. alpha-D-Galactose => alpha-D-Galactose 1-phosphate. ATP + alpha-D-Galactose <=> ADP + alpha-D-Galactose 1-phosphate (R01092, EC 2.7.1.6). Catalysed by galactokinase: LI64_06910.
2. alpha-D-Galactose 1-phosphate <=> UDP-alpha-D-galactose. UDP-glucose + alpha-D-Galactose 1-phosphate <=> D-Glucose 1-phosphate + UDP-alpha-D-galactose (R00955, EC 2.7.7.12). Catalysed by UDPglucose--hexose-1-phosphate uridylyltransferase: LI64_06915.

[UDP-GlcA/GalA biosynthesis, UDP-Glc => UDP-GlcA => UDP-GalA (module M00999, complete in this genome)]
1. UDP-glucose => UDP-glucuronate. UDP-glucose + H2O + 2 NAD+ <=> UDP-glucuronate + 2 NADH + 2 H+ (R00286, EC 1.1.1.22). Catalysed by UDPglucose 6-dehydrogenase: LI64_13845.
2. UDP-glucuronate <=> UDP-D-galacturonate (R01385, EC 5.1.3.6). Catalysed by UDP-glucuronate 4-epimerase: LI64_13840.

[Further reactions]
  1,6-Anhydro-N-acetyl-beta-muramate => N-Acetylmuramic acid 6-phosphate. ATP + 1,6-Anhydro-N-acetyl-beta-muramate + H2O <=> ADP + N-Acetylmuramic acid 6-phosphate (R12755, EC 2.7.1.170). Catalysed by anhydro-N-acetylmuramic acid kinase: anmK (LI64_09680).
  N-Acetyl-D-glucosamine => N-Acetyl-D-glucosamine 6-phosphate. ATP + N-Acetyl-D-glucosamine <=> ADP + N-Acetyl-D-glucosamine 6-phosphate (R01201, EC 2.7.1.59). Catalysed by N-acetylglucosamine kinase: LI64_08730.
  UDP-glucose <=> UDP-alpha-D-galactose (R00291, EC 5.1.3.2). Catalysed by UDP-glucose 4-epimerase: LI64_06920, LI64_13865.
  D-Glucosamine 6-phosphate => D-Fructose 6-phosphate. D-Glucosamine 6-phosphate + H2O <=> D-Fructose 6-phosphate + Ammonia (R00765, EC 3.5.99.6). Catalysed by glucosamine-6-phosphate deaminase: nagB (LI64_06585).
  UDP-N-acetyl-alpha-D-glucosamine <=> UDP-N-acetyl-D-mannosamine (R00420, EC 5.1.3.14). Catalysed by UDP-N-acetylglucosamine 2-epimerase (non-hydrolysing): LI64_00910.
  Chitin => N-Acetyl-D-glucosamine. Chitin + H2O <=> N-Acetyl-D-glucosamine + Chitin (R01206, EC 3.2.1.14). Catalysed by chitinase: LI64_07615, LI64_08935.
  N-Acetyl-D-mannosamine 6-phosphate <=> N-Acetyl-D-glucosamine 6-phosphate. N-Acetyl-D-glucosamine 6-phosphate <=> N-Acetyl-D-mannosamine 6-phosphate (R02087, EC 5.1.3.9). Catalysed by N-acylglucosamine-6-phosphate 2-epimerase: LI64_16830.
  N-Acetyl-D-glucosamine 6-phosphate => D-Glucosamine 6-phosphate. N-Acetyl-D-glucosamine 6-phosphate + H2O <=> D-Glucosamine 6-phosphate + Acetate (R02059, EC 3.5.1.25). Catalysed by N-acetylglucosamine-6-phosphate deacetylase: nagA (LI64_06580).
  N-Acetyl-D-glucosamine => N-Acetyl-D-glucosamine 6-phosphate. Protein N(pi)-phospho-L-histidine + N-Acetyl-D-glucosamine <=> Protein histidine + N-Acetyl-D-glucosamine 6-phosphate (R05199, EC 2.7.1.193). Catalysed by sugar PTS system EIIA component: LI64_15235; N-acetylglucosamine PTS system EIICBA or EIICB component: LI64_06590.
  Chitin => Chitobiose. Chitin + H2O <=> Chitobiose + Chitin (R02334, EC 3.2.1.14). Catalysed by chitinase: LI64_07615, LI64_08935.
  Chitobiose => N-Acetyl-D-glucosamine. Chitobiose + H2O <=> 2 N-Acetyl-D-glucosamine (R00022, EC 3.2.1.52). Catalysed by beta-N-acetylhexosaminidase: LI64_08670; hexosaminidase: LI64_02665.
  N-Acetylmuramic acid 6-phosphate <=> N-Acetyl-D-glucosamine 6-phosphate. (R)-Lactate + N-Acetyl-D-glucosamine 6-phosphate <=> N-Acetylmuramic acid 6-phosphate + H2O (R08555, EC 4.2.1.126). Catalysed by N-acetylmuramic acid 6-phosphate etherase: LI64_13600, murQ (LI64_15865).
  N-Acetylmuramate => N-Acetylmuramic acid 6-phosphate. N-Acetylmuramate + Protein N(pi)-phospho-L-histidine <=> N-Acetylmuramic acid 6-phosphate + Protein histidine (R08559, EC 2.7.1.192). Catalysed by sugar PTS system EIIA component: LI64_15235.
  alpha-D-Glucose 6-phosphate <=> beta-D-Fructose 6-phosphate (R02740, EC 5.3.1.9). Catalysed by glucose-6-phosphate isomerase: pgi (LI64_01585); glucose-6-phosphate isomerase, archaeal: LI64_03470, LI64_03475, LI64_16175.
  alpha-D-Glucose 6-phosphate <=> D-Fructose 6-phosphate (R13199, EC 5.3.1.9). Catalysed by glucose-6-phosphate isomerase: pgi; glucose-6-phosphate isomerase, archaeal: LI64_03470, LI64_03475, LI64_16175.
  D-Glucose 1-phosphate <=> ADP-glucose. ATP + D-Glucose 1-phosphate <=> Diphosphate + ADP-glucose (R00948, EC 2.7.7.27). Catalysed by glucose-1-phosphate adenylyltransferase: glgC (LI64_20180).
  D-Glucose 1-phosphate => dTDP-glucose. dTTP + D-Glucose 1-phosphate <=> Diphosphate + dTDP-glucose (R02328, EC 2.7.7.24). Catalysed by glucose-1-phosphate thymidylyltransferase: LI64_13850.
  1,4-beta-D-Xylan => D-Xylose. D-Xylose + 1,4-beta-D-Xylan <=> 1,4-beta-D-Xylan + H2O (R01433, EC 3.2.1.37). Catalysed by xylan 1,4-beta-xylosidase: LI64_02735.
  D-Mannose => D-Mannose 6-phosphate. Protein N(pi)-phospho-L-histidine + D-Mannose <=> Protein histidine + D-Mannose 6-phosphate (R02630, EC 2.7.1.191). Catalysed by mannose PTS system EIIA component: LI64_03495; mannose PTS system EIIAB component: LI64_12820; mannose PTS system EIIC component: LI64_03485, LI64_12825; mannose PTS system EIID component: LI64_12830.
  D-Fructose => D-Fructose 6-phosphate. ATP + D-Fructose <=> ADP + D-Fructose 6-phosphate (R00760, EC 2.7.1.4). Catalysed by fructokinase: LI64_04835, LI64_11115.
  D-Glucose => alpha-D-Glucose 6-phosphate. Protein N(pi)-phospho-L-histidine + D-Glucose <=> Protein histidine + alpha-D-Glucose 6-phosphate (R02738, EC 2.7.1.199). Catalysed by sugar PTS system EIIA component: LI64_15235; glucose PTS system EIICB or EIICBA component: LI64_08640; maltose/glucose PTS system EIICB component: LI64_08980, LI64_09780, LI64_15700, LI64_16835; glucose PTS system EIICBA or EIICB component: LI64_05495, LI64_16180.

[Compounds on the reference map, across all species]
UDP-glucose; D-Glucose; UDP-N-acetyl-alpha-D-glucosamine; UDP-alpha-D-galactose; D-Fructose 6-phosphate; D-Fructose; GDP-mannose; D-Glucose 1-phosphate; N-Acetyl-D-glucosamine; D-Mannose; UDP-glucuronate; D-Xylose; UDP-D-xylose; D-Glucuronate; UDP-N-acetyl-D-galactosamine; D-Arabinose; L-Arabinose; alpha-D-Glucose; D-Mannose 6-phosphate; GDP-L-fucose; D-Glucosamine; D-Galacturonate; D-Glucosamine 6-phosphate; N-Acetyl-D-glucosamine 6-phosphate; GDP-glucose; alpha-D-Galactose 1-phosphate; Chitin; ADP-glucose; CDP-glucose; UDP-D-galacturonate; D-Mannose 1-phosphate; N-Acetyl-D-mannosamine; alpha-D-Glucose 6-phosphate; Pectin; Chitosan; dTDP-glucose; UDP-L-arabinose; GDP-D-mannuronate; alpha-D-Galactose; L-Fucose; UDP-N-acetylmuramate; N-Acetyl-D-galactosamine; UDP-N-acetyl-D-mannosamine; UDP-apiose; Chitobiose; D-Galactosamine; GDP-L-galactose; 1,4-beta-D-Xylan; Arabinan; N-Acetylmuramate; L-Fucose 1-phosphate; UDP-alpha-D-galactofuranose; alpha-D-Xylose 1-phosphate; beta-L-Arabinose 1-phosphate; 1-Phospho-alpha-D-galacturonate; N-Acetyl-D-mannosamine 6-phosphate; N-Acetyl-alpha-D-glucosamine 1-phosphate; UDP-N-acetyl-3-(1-carboxyvinyl)-D-glucosamine; D-Glucuronate 1-phosphate; D-Glucosaminide; alpha-D-Glucosamine 1-phosphate; N-Acetyl-D-galactosamine 6-phosphate; D-Galactosamine 6-phosphate; UDP-6-sulfoquinovose; GDP-L-gulose; alpha-D-Arabinopyranose 1-phosphate; N-Acetylmuramic acid 6-phosphate; GDP-D-arabinopyranose; N-Acetyl-alpha-D-galactosamine 1-phosphate; UDP-L-arabinofuranose; 1,6-Anhydro-N-acetyl-beta-muramate; N-Acetylmuramic acid alpha-1-phosphate; alpha-D-Galactosamine 1-phosphate

[Modules complete in this genome]
  UDP-Glc biosynthesis, Glc => UDP-Glc (M00549)
  UDP-Gal biosynthesis, Gal => UDP-Gal (M00554)
  UDP-GlcNAc biosynthesis, prokaryotes, Fru-6P => UDP-GlcNAc (M00909)
  UDP-MurNAc biosynthesis, Fru-6P => UDP-MurNAc (M00995)
  UDP-GlcA/GalA biosynthesis, UDP-Glc => UDP-GlcA => UDP-GalA (M00999)
  GDP-Man biosynthesis, Fru-6P => GDP-Man (M01000)

[Related pathways]
  Glycolysis / Gluconeogenesis; Pentose and glucuronate interconversions; Fructose and mannose metabolism; Galactose metabolism; Ascorbate and aldarate metabolism; Starch and sucrose metabolism; Streptomycin biosynthesis; Polyketide sugar unit biosynthesis; Acarbose and validamycin biosynthesis; Lipopolysaccharide biosynthesis; Biosynthesis of various nucleotide sugars; Peptidoglycan biosynthesis
